PHAs Metabolism in Atopobacter phocae ATCC BAA 285
Subsystem of EMBL GEMs Atopobacter phocae ATCC BAA 285, a genome-scale metabolic model of Atopobacter phocae ATCC BAA 285. It holds 6 reactions.
The model file names no subsystems; reactions are grouped by the subsystem or pathway that their identifiers have in BiGG, VMH, KEGG or MetaCyc, so a group may be only a fragment of its pathway.

1. 3 Hydroxyacyl ACPCoA Transacylase (3HAACOAT100)
   (R)-3-Hydroxydecanoyl-[acyl-carrier protein] + CoA <-> Acyl carrier protein + (R)-Hydroxydecanoyl-CoA  (cytosol)

2. 3 Hydroxyacyl ACPCoA Transacylase (3HAACOAT140)
   (R)-3-Hydroxytetradecanoyl-[acyl-carrier protein] + CoA <-> Acyl carrier protein + (R)-3-hydroxytetradecanoyl-coa  (cytosol)

3. 3 Hydroxyacyl ACPCoA Transacylase (3HAACOAT80)
   (R)-3-Hydroxyoctanoyl-[acyl-carrier protein] + CoA <-> Acyl carrier protein + (R)-Hydroxyoctanoyl-CoA  (cytosol)

4. 3R  3 Hydroxyacyl CoANADP oxidoreductase (RHACOAR80), EC 1.1.1.36
   3-Oxooctanoyl-CoA + H+ + NADPH <-> NADP+ + (R)-Hydroxyoctanoyl-CoA  (cytosol)

5. 3R  3 Hydroxyacyl CoANADP oxidoreductase (RHACOAR140), EC 1.1.1.36
   3-Oxotetradecanoyl-CoA + H+ + NADPH <-> NADP+ + (R)-3-hydroxytetradecanoyl-coa  (cytosol)

6. 3R  3 Hydroxyacyl CoANADP oxidoreductase (RHACOAR100), EC 1.1.1.36
   3-Oxodecanoyl-CoA + H+ + NADPH <-> NADP+ + (R)-Hydroxydecanoyl-CoA  (cytosol)